Glyoxylate cycle in Sphingobium cupriresistens LL01

Class: Carbohydrate metabolism. Proteins placed by automatic annotation (unreviewed entries).

Sub-pathway: (S)-malate from isocitrate
Step 2 of 2: malate synthase (EC 2.3.3.9). Genes: glcB (V473_09750, A0A0J8AVY7)
  glyoxylate + acetyl-CoA + H2O = (S)-malate + CoA + H(+) [RHEA:18181]
